Base excision repair - Jeotgalibaca arthritidis
KEGG pathway jar03410
Organism: Jeotgalibaca arthritidis (Prokaryotes > Bacteria > Bacilli > Jeotgalibaca)
Genes are placed on KEGG's reference pathway by orthology. The organism may not use every step.
Class: Genetic Information Processing > Replication and repair

Base excision repair (BER) is the predominant DNA damage repair pathway for the processing of small base lesions, derived from oxidation and alkylation damages. BER is normally defined as DNA repair initiated by lesion-specific DNA glycosylases and completed by either of the two sub-pathways: short-patch BER where only one nucleotide is replaced and long-patch BER where 2-13 nucleotides are replaced. Each sub-pathway of BER relies on the formation of protein complexes that assemble at the site of the DNA lesion and facilitate repair in a coordinated fashion. This process of complex formation appears to provide an increase in specificity and efficiency to the BER pathway, thereby facilitating the maintenance of genome integrity by preventing the accumulation of highly toxic repair intermediates.

Genes:
- nth (G7057_10885): endonuclease III [K10773; EC 3.2.2.-, 4.2.99.18]
- G7057_01555: uracil-DNA glycosylase [K03648; EC 3.2.2.27]
- mutY (G7057_08495): A/G-specific adenine glycosylase [K03575; EC 3.2.2.31]
- G7057_11315: DNA-3-methyladenine glycosylase [K03652; EC 3.2.2.21]
- mutM (G7057_08805): DNA-formamidopyrimidine glycosylase [K10563; EC 3.2.2.23, 4.2.99.18]
- G7057_00845: DNA-3-methyladenine glycosylase I [K01246; EC 3.2.2.20]
- G7057_00190: uracil-DNA glycosylase [K21929; EC 3.2.2.27]
- xth (G7057_05705): exodeoxyribonuclease III [K01142; EC 3.1.11.2]
- G7057_07655: exodeoxyribonuclease III [K01142; EC 3.1.11.2]
- G7057_11265: deoxyribonuclease IV [K01151; EC 3.1.21.2]
- polA (G7057_08800): DNA polymerase I [K02335; EC 2.7.7.7]
- recJ (G7057_11195): single-stranded-DNA-specific exonuclease RecJ [K07462; EC 3.1.-.-]
- ligA (G7057_07320): NAD-dependent DNA ligase LigA [K01972; EC 6.5.1.2]
